Organism: Zea mays Ki3
Source: MaizeGDB_E2P2_Ki3 E2P2 pathway table (computationally predicted pathway/genome database)

Steps:
1. 1,4-dihydroxy-2-naphthoate + an oxidized electron carrier => 2-carboxy-1,4-naphthoquinone + a reduced two electron carrier
   no enzyme is linked to this step in the database
2. 2-carboxy-1,4-naphthoquinone + phytyl diphosphate + H+ => demethylphylloquinone + diphosphate + CO2 (EC 2.5.1.130)
   enzyme: 2-carboxy-1,4-naphthoquinone phytyltransferase, encoded by Zm00029ab007370
3. demethylphylloquinone + NADPH + H+ => demethylphylloquinol + NADP+ (EC 1.6.5.12)
   enzyme: demethylphylloquinone reductase, encoded by Zm00029ab388940
4. S-adenosyl-L-methionine + demethylphylloquinol => phylloquinol + S-adenosyl-L-homocysteine + H+ (EC 2.1.1.329)
   enzyme: demethylphylloquinol methyltransferase, encoded by Zm00029ab445410

Genes (3): Zm00029ab007370, Zm00029ab388940, Zm00029ab445410

The pathway described above is: phylloquinol biosynthesis

Identifier: PWY-5027
Synonyms: vitamin K1 biosynthesis; phylloquinone biosynthesis
Pathway class: Phylloquinol Biosynthesis; Vitamin Biosynthesis
Linked pathways: 1,4-dihydroxy-2-naphthoate -> 1,4-dihydroxy-2-naphthoate biosynthesis II (plants); chorismate -> chorismate biosynthesis I
Evidence in the reference record: computational

Summary (from the reference record of this pathway):
General background: Phylloquinone (vitamin K1, 2-methyl-3-phytyl-1,4-naphthoquinone) acts as the electron transfer cofactor A1 of photosystem I (PS I) in higher plants and cyanobacteria. In microbial organisms a very similar compound menaquinone (menaquinol-8 biosynthesis) plays an essential role in several anaerobic electron transport systems [PMID 8626063]. The chemical structure of menaquinone (vitamin K2) exhibits a partly unsaturated predominantly C-40 side chain whereas phylloquinone consists of a mostly saturated, C-20 phytyl side chain [PMID 15686525]. The biosynthesis of phylloquinone was studied in detail in the cyanobacteria Synechocystis sp. PCC 6803 and the genes encoding enzymes of this pathway were identified by comparison with genes encoding enzymes of the menaquinone biosynthetic pathway in Escherichia coli [PMID 8626063]. With the isolation and functional confirmation of the homolog genes in Synechocystis encoding for phytyl transferase, 1,4-dihydroxy-2-naphthoate synthase [PMID 10722690], 2-phytyl-1,4-naphthoquinone methyltransferase [PMID 11772039], SHCHC synthase and o-succinylbenzoic acid-CoA synthase most of the enzymatic steps of the phylloquinone bisoynthesis have been determined and proven to be highly identical with those in the menaquinone biosynthesis. The biosynthesis of certain components of the multienzyme complex PS I of cyanobacteria and plants such as phylloquinone have been found to follow analogous routes including corresponding enzymatic activities which reflects the function and phylogenetic origin of PS I in photosynthetic species. About the pathway: The enzymatic steps involved in the biosynthesis of phylloquinone in cyanobacteria and plants are almost identical to the biosynthetic route leading to the microbial complement menaquinone. However, it has been demonstrated in cell suspensions of Galium mollugo that the formation of the key intermediate 1,4-dihydroxy-2-naphtoate (DHNA) preferably occurs via 4-(2'-carboxyphenyl)-4-oxobutyryl CoA. The o-succinylbenzoate CoA ligase catalyzes the attachment of the CoA to the C1 of the side chain of o-succinylbenzoate (OSB), creating the "aliphatic" variant of o-succinylbenzoate-CoA instead of forming the "aromatic" isomer where the CoA ester is attached to the aromatic carboxyl group. The following reaction, the prenylation of DHNA is the discernible step between phylloquinone and menaquinone biosynthesis. The DHNA phytyltransferase catalyzes the attachment of a C-20 phytyl side chain leading to demethylphylloquinone [PMID 15686525], whereas the microbial DHNA octaprenyltransferase attaches a C-40 side chain forming demethylmenaquinone-8. It has been found that phylloquinone is not absolutely required for efficient electron transfer in PS I [PMID 10722690]. In Synechocystis sp. PCC 6803 benzoquinones such as plastoquinone-9, usually acting as secondary electron acceptor in PS II [PMID 11470786] [PMID 15681848] can efficiently replace phylloquinone in the A1-site of PS I as a one-electron cofactor. However, as shown in an Arabidopsis mutant the deficiency of phylloquinone causes distortions in the thylakoid structure of chloroplasts, may abolish PS I and affects the functionality of PS II [PMID 15686525].
